MapMan bin: Coenzyme metabolism > phylloquinone biosynthesis > salvage phytyl-diphosphate biosynthesis
Species: Oryza alta
Database: MapMan bin assignment (PLAZA 5.0)
Identifier: 7.14.1
Parent bin: Coenzyme metabolism > phylloquinone biosynthesis
Child terms with annotated genes: Coenzyme metabolism > phylloquinone biosynthesis > salvage phytyl-diphosphate biosynthesis > phytyl-phosphate kinase (VTE6) (2)

Coenzyme metabolism > phylloquinone biosynthesis > salvage phytyl-diphosphate biosynthesis > phytyl-phosphate kinase (VTE6) (2):
GWHGAZTO004861, GWHGAZTO057197
